# Protein homeostasis > proteolysis > serine-type peptidase activities > S8-class protease (subtilisin) families > protease (SBT6.1)

Organism: Lotus japonicus
Source: MapMan bin assignment (PLAZA 5.0)

Genes assigned to this bin (2):
- Lj2g0016785
- Lj3g0016708

Identifier: 19.4.2.1.6
Parent bin: Protein homeostasis > proteolysis > serine-type peptidase activities > S8-class protease (subtilisin) families
